Organism: Oryza sativa japonica Nipponbare
Source: RiceCyc 3.0 (computationally predicted pathway/genome database)

Reactions in order:
1. α-ketoglutarate + H2O + acetyl-CoA => homocitrate + coenzyme A (EC 2.3.3.14)
   no enzyme is linked to this step in the database
2. homocitrate => H2O + 3-carboxyhex-2-enedioate (EC 4.2.1.36)
   enzyme: homoaconitate hydratase, encoded by LOC_Os08g09200.1 (LOC_OS08G09200.1), LOC_Os03g04410.1 (LOC_OS03G04410.1), LOC_Os02g03260.1 (LOC_OS02G03260.1), LOC_Os01g03020.1 (LOC_OS01G03020.1)
3. H2O + 3-carboxyhex-2-enedioate => homoisocitrate (EC 4.2.1.36)
   enzyme: homoaconitate hydratase, encoded by LOC_Os08g09200.1 (LOC_OS08G09200.1), LOC_Os03g04410.1 (LOC_OS03G04410.1), LOC_Os02g03260.1 (LOC_OS02G03260.1), LOC_Os01g03020.1 (LOC_OS01G03020.1)
4. homoisocitrate + NAD+ => α-ketoadipate + CO2 + NADH + H+ (EC 1.1.1.87)
   no enzyme is linked to this step in the database
5. L-glutamate + α-ketoadipate => α-ketoglutarate + α-aminoadipate (EC 2.6.1.39)
   no enzyme is linked to this step in the database
6. α-aminoadipate + NAD(P)H + H+ => 2-aminoadipate-6-semialdehyde + NAD(P)+ + H2O (EC 1.2.1.31)
   no enzyme is linked to this step in the database
7. 2-aminoadipate-6-semialdehyde + NADPH + L-glutamate => saccharopine + NADP+ + H2O (EC 1.5.1.10)
   no enzyme is linked to this step in the database
8. H2O + NAD+ + saccharopine => NADH + α-ketoglutarate + L-lysine (EC 1.5.1.7)
   no enzyme is linked to this step in the database

Genes (4): LOC_Os08g09200.1, LOC_Os03g04410.1, LOC_Os02g03260.1, LOC_Os01g03020.1

This is the pathway lysine biosynthesis IV

Identifier: LYSINE-AMINOAD-PWY
Pathway class: Lysine Biosynthesis
Expected taxonomic range: Euglenozoa; Fungi
Evidence: computational
